L-leucine biosynthesis in Leptospira fletcheri

Class: Amino-acid biosynthesis. Proteins placed by automatic annotation (unreviewed entries).

Sub-pathway: L-leucine from 3-methyl-2-oxobutanoate
Step 1 of 4: 2-isopropylmalate synthase (EC 2.3.3.13). Genes: leuA (EHO60_00075, A0A4R9GL41)
  3-methyl-2-oxobutanoate + acetyl-CoA + H2O = (2S)-2-isopropylmalate + CoA + H(+) [RHEA:21524]
Step 2 of 4: 3-isopropylmalate dehydratase (EC 4.2.1.33). Genes: leuC (EHO60_00530, A0A4R9GL62), leuD (EHO60_01290, A0A4R9GLI3), leuD (EHO60_00525, A0A4V3JE25), leuC (EHO60_01285, A0A4V3JE36)
  (2R,3S)-3-isopropylmalate = (2S)-2-isopropylmalate [RHEA:32287]
Step 3 of 4: 3-isopropylmalate dehydrogenase (EC 1.1.1.85). Genes: leuB (EHO60_00280, A0A4R9GKD9)
  (2R,3S)-3-isopropylmalate + NAD(+) = 4-methyl-2-oxopentanoate + CO2 + NADH [RHEA:32271]
Step 4 of 4: branched-chain-amino-acid transaminase (EC 2.6.1.42). Genes: ilvE (EHO60_05495, A0A4R9GGG1)
  L-valine + 2-oxoglutarate = 3-methyl-2-oxobutanoate + L-glutamate [RHEA:24813]
  L-isoleucine + 2-oxoglutarate = (S)-3-methyl-2-oxopentanoate + L-glutamate [RHEA:24801]
  L-leucine + 2-oxoglutarate = 4-methyl-2-oxopentanoate + L-glutamate [RHEA:18321]
